Organism: Segnochrobactrum spirostomi. Proteins placed by automatic annotation (unreviewed entries).

Member: glucose-6-phosphate isomerase (EC 5.3.1.9). Genes: pgi (F0357_14235, A0A6A7Y6V6)
  alpha-D-glucose 6-phosphate = beta-D-fructose 6-phosphate [RHEA:11816]
Member: triose-phosphate isomerase (EC 5.3.1.1). Genes: tpiA (F0357_04340, A0A6A7XZD9), F0357_19190 (A0A6A7YAQ1)
  D-glyceraldehyde 3-phosphate = dihydroxyacetone phosphate [RHEA:18585]
Member: phosphoenolpyruvate carboxykinase (ATP) (EC 4.1.1.49). Genes: pckA (F0357_08405, A0A6A7Y140)
  oxaloacetate + ATP = phosphoenolpyruvate + ADP + CO2 [RHEA:18617]
Member: pyruvate carboxylase (EC 6.4.1.1). Genes: pyc (F0357_16345, A0A6A7Y654)
  hydrogencarbonate + pyruvate + ATP = oxaloacetate + ADP + phosphate + H(+) [RHEA:20844]

Pathway: gluconeogenesis (carbohydrate biosynthesis) in Segnochrobactrum spirostomi.
